Organism: Anthoceros agrestis
Source: MapMan bin assignment (PLAZA 5.0)

Genes assigned to this bin (1):
- AagrBONN_evm.TU.Sc2ySwM_344.2644

MapMan bin: Vesicle trafficking > endocytic trafficking > Retromer-mediated protein recycling > BLOC-1 regulatory complex > component BLOS2
Identifier: 22.4.2.4.2
Parent bin: Vesicle trafficking > endocytic trafficking > Retromer-mediated protein recycling > BLOC-1 regulatory complex
